Amino sugar and nucleotide sugar metabolism - Flavobacterium covae
KEGG pathway fcv00520
Organism: Flavobacterium covae (Prokaryotes > Bacteria > Bacteroidota > Flavobacterium)
The steps and any description are KEGG's general ones. This genome's genes are matched to them by orthology.
Class: Metabolism > Glycan biosynthesis and metabolism

[GDP-Man biosynthesis, Fru-6P => GDP-Man (module M01000, complete in this genome)]
Step 1: D-Fructose 6-phosphate <=> D-Mannose 6-phosphate. D-Mannose 6-phosphate <=> D-Fructose 6-phosphate (R00772, EC 5.3.1.8). Catalysed by mannose-6-phosphate isomerase: AWN65_08565.
Step 2: D-Mannose 6-phosphate <=> D-Mannose 1-phosphate (R01818, EC 5.4.2.8). Catalysed by phosphomannomutase: AWN65_07235.
Step 3: D-Mannose 1-phosphate <=> GDP-mannose. GTP + D-Mannose 1-phosphate <=> Diphosphate + GDP-mannose (R00885, EC 2.7.7.13). Catalysed by mannose-1-phosphate guanylyltransferase: AWN65_09820.

[UDP-MurNAc biosynthesis, Fru-6P => UDP-MurNAc (module M00995, partly present)]
Step 1: D-Fructose 6-phosphate => D-Glucosamine 6-phosphate. L-Glutamine + D-Fructose 6-phosphate <=> L-Glutamate + D-Glucosamine 6-phosphate (R00768, EC 2.6.1.16). Catalysed by glutamine---fructose-6-phosphate transaminase (isomerizing): AWN65_01330.
Step 2: D-Glucosamine 6-phosphate <=> alpha-D-Glucosamine 1-phosphate. Reaction R02060. No gene is listed for this step.
Step 3: alpha-D-Glucosamine 1-phosphate => N-Acetyl-alpha-D-glucosamine 1-phosphate. Reaction R05332. No gene is listed for this step.
Step 4: N-Acetyl-alpha-D-glucosamine 1-phosphate => UDP-N-acetyl-alpha-D-glucosamine. Reaction R00416. No gene is listed for this step.
Step 5: UDP-N-acetyl-alpha-D-glucosamine => UDP-N-acetyl-3-(1-carboxyvinyl)-D-glucosamine. Phosphoenolpyruvate + UDP-N-acetyl-alpha-D-glucosamine <=> UDP-N-acetyl-3-(1-carboxyvinyl)-D-glucosamine + Orthophosphate (R00660, EC 2.5.1.7). Catalysed by UDP-N-acetylglucosamine 1-carboxyvinyltransferase: AWN65_08935.
Step 6: UDP-N-acetyl-3-(1-carboxyvinyl)-D-glucosamine => UDP-N-acetylmuramate. UDP-N-acetylmuramate + NAD+ <=> UDP-N-acetyl-3-(1-carboxyvinyl)-D-glucosamine + NADH + H+ (R03191, EC 1.3.1.98). Catalysed by UDP-N-acetylmuramate dehydrogenase: AWN65_08315. Alternatively: UDP-N-acetylmuramate + NADP+ <=> UDP-N-acetyl-3-(1-carboxyvinyl)-D-glucosamine + NADPH + H+ (R03192, EC 1.3.1.98). Catalysed by UDP-N-acetylmuramate dehydrogenase: AWN65_08315.

[Further reactions]
1,6-Anhydro-N-acetyl-beta-muramate => N-Acetylmuramic acid 6-phosphate. ATP + 1,6-Anhydro-N-acetyl-beta-muramate + H2O <=> ADP + N-Acetylmuramic acid 6-phosphate (R12755, EC 2.7.1.170). Catalysed by anhydro-N-acetylmuramic acid kinase: AWN65_03750.
alpha-D-Glucose 6-phosphate <=> D-Glucose 1-phosphate. D-Glucose 1-phosphate <=> alpha-D-Glucose 6-phosphate (R00959, EC 5.4.2.2). Catalysed by phosphoglucomutase: AWN65_08840.
UDP-glucose => UDP-glucuronate. UDP-glucose + H2O + 2 NAD+ <=> UDP-glucuronate + 2 NADH + 2 H+ (R00286, EC 1.1.1.22). Catalysed by UDPglucose 6-dehydrogenase: AWN65_10500.
UDP-glucose <=> UDP-alpha-D-galactose (R00291, EC 5.1.3.2). Catalysed by UDP-glucose 4-epimerase: AWN65_02100.
UDP-N-acetyl-alpha-D-glucosamine <=> UDP-N-acetyl-D-galactosamine (R00418, EC 5.1.3.7). Catalysed by UDP-N-acetylglucosamine/UDP-N-acetyl-alpha-D-glucosaminouronate 4-epimerase: AWN65_10510.
UDP-N-acetyl-alpha-D-glucosamine <=> UDP-N-acetyl-D-mannosamine (R00420, EC 5.1.3.14). Catalysed by UDP-N-acetylglucosamine 2-epimerase (non-hydrolysing): AWN65_10350.
N-Acetylmuramic acid 6-phosphate <=> N-Acetyl-D-glucosamine 6-phosphate. (R)-Lactate + N-Acetyl-D-glucosamine 6-phosphate <=> N-Acetylmuramic acid 6-phosphate + H2O (R08555, EC 4.2.1.126). Catalysed by N-acetylmuramic acid 6-phosphate etherase: AWN65_03600.
alpha-D-Glucose 6-phosphate <=> beta-D-Fructose 6-phosphate (R02740, EC 5.3.1.9). Catalysed by glucose-6-phosphate isomerase: pgi (AWN65_13040).
alpha-D-Glucose 6-phosphate <=> D-Fructose 6-phosphate (R13199, EC 5.3.1.9). Catalysed by glucose-6-phosphate isomerase: pgi.
D-Glucose 1-phosphate => dTDP-glucose. dTTP + D-Glucose 1-phosphate <=> Diphosphate + dTDP-glucose (R02328, EC 2.7.7.24). Catalysed by glucose-1-phosphate thymidylyltransferase: AWN65_10490, AWN65_13120.

[Modules complete in this genome]
GDP-Man biosynthesis, Fru-6P => GDP-Man (M01000)
